External stimuli response > symbiont > symbiosis signalling pathway > LysM receptor kinase (NFR1/LYK3)
Cucumis sativus L., MapMan bin assignment (PLAZA 5.0)

Identifier: 26.10.1.1
Parent bin: External stimuli response > symbiont > symbiosis signalling pathway

Genes assigned to this bin (1):
- CsaV3_6G042580
